One carbon pool by folate - Mixta gaviniae
KEGG pathway pgz00670
Organism: Mixta gaviniae (Prokaryotes > Bacteria > Enterobacteria > Mixta)
The steps and any description are KEGG's general ones. This genome's genes are matched to them by orthology.
Class: Metabolism > Metabolism of cofactors and vitamins

## Betaine biosynthesis, choline => betaine (module M00555, complete in this genome)
1. Choline => Betaine aldehyde. Choline + Acceptor <=> Betaine aldehyde + Reduced acceptor (R01025, EC 1.1.99.1). Catalysed by choline dehydrogenase: betA (C2E15_09995).
2. Betaine aldehyde => Betaine. Betaine aldehyde + NAD+ + H2O <=> Betaine + NADH + 2 H+ (R02565, EC 1.2.1.8). Catalysed by betaine-aldehyde dehydrogenase: C2E15_09990. Alternatively: Betaine aldehyde + NADP+ + H2O <=> Betaine + NADPH + 2 H+ (R02566, EC 1.2.1.8). Catalysed by betaine-aldehyde dehydrogenase: C2E15_09990.

## C1-unit interconversion, prokaryotes (module M00140, partly present)
1. Tetrahydrofolate <=> 5,10-Methylenetetrahydrofolate. 5,10-Methylenetetrahydrofolate + Glycine + H2O <=> Tetrahydrofolate + L-Serine (R00945, EC 2.1.2.1). Catalysed by glycine hydroxymethyltransferase: C2E15_16000.
2. 5,10-Methylenetetrahydrofolate <=> 5,10-Methenyltetrahydrofolate. 5,10-Methylenetetrahydrofolate + NADP+ <=> 5,10-Methenyltetrahydrofolate + NADPH (R01220, EC 1.5.1.5). Catalysed by methylenetetrahydrofolate dehydrogenase (NADP+) / methenyltetrahydrofolate cyclohydrolase: C2E15_06190.
3. 5,10-Methenyltetrahydrofolate <=> 10-Formyltetrahydrofolate. 5,10-Methenyltetrahydrofolate + H2O <=> 10-Formyltetrahydrofolate + H+ (R01655, EC 3.5.4.9). Catalysed by methylenetetrahydrofolate dehydrogenase (NADP+) / methenyltetrahydrofolate cyclohydrolase: C2E15_06190.
4. 10-Formyltetrahydrofolate <=> Tetrahydrofolate. Reaction R00943. No gene is listed for this step.

## Further reactions
* L-Methionine => S-Adenosyl-L-methionine. Orthophosphate + Diphosphate + S-Adenosyl-L-methionine <=> ATP + L-Methionine + H2O (R00177, EC 2.5.1.6). Catalysed by S-adenosylmethionine synthetase: metK (C2E15_17355).
* 5-Methyltetrahydrofolate <=> Tetrahydrofolate. 5-Methyltetrahydrofolate + L-Homocysteine <=> Tetrahydrofolate + L-Methionine (R00946, EC 2.1.1.13). Catalysed by 5-methyltetrahydrofolate--homocysteine methyltransferase: C2E15_19830.
* Tetrahydrofolate <=> 5,10-Methylenetetrahydrofolate. [Protein]-S8-aminomethyldihydrolipoyllysine + Tetrahydrofolate <=> Dihydrolipoylprotein + 5,10-Methylenetetrahydrofolate + Ammonia (R04125, EC 2.1.2.10). Catalysed by glycine cleavage system T protein (aminomethyltransferase): gcvT (C2E15_17235).
* 5,10-Methylenetetrahydrofolate <=> Dihydrofolate. dUMP + 5,10-Methylenetetrahydrofolate <=> Dihydrofolate + dTMP (R02101, EC 2.1.1.45). Catalysed by thymidylate synthase: C2E15_17035.
* Dihydrofolate <=> Tetrahydrofolate. Tetrahydrofolate + NAD+ <=> Dihydrofolate + NADH + H+ (R00936, EC 1.5.1.3). Catalysed by dihydrofolate reductase: C2E15_04140.
* Dihydrofolate <=> Tetrahydrofolate. Tetrahydrofolate + NADP+ <=> Dihydrofolate + NADPH + H+ (R00939, EC 1.5.1.3). Catalysed by dihydrofolate reductase: C2E15_04140.
* 5,10-Methylenetetrahydrofolate => 5-Methyltetrahydrofolate. 5-Methyltetrahydrofolate + NAD+ <=> 5,10-Methylenetetrahydrofolate + NADH + H+ (R07168, EC 1.5.1.54). Catalysed by methylenetetrahydrofolate reductase (NADH): metF (C2E15_20580).
* 5,10-Methenyltetrahydrofolate => Folinic acid. Folinic acid <=> 5,10-Methenyltetrahydrofolate + H2O (R02300, EC 2.1.2.10). Catalysed by glycine cleavage system T protein (aminomethyltransferase): gcvT.
* Folinic acid => 5,10-Methenyltetrahydrofolate. ATP + Folinic acid + H+ <=> ADP + Orthophosphate + 5,10-Methenyltetrahydrofolate (R02301, EC 6.3.3.2). Catalysed by 5-formyltetrahydrofolate cyclo-ligase: C2E15_17270.
* 5,10-Methenyltetrahydrofolate => Tetrahydrofolate. 5'-Phosphoribosylglycinamide + 5,10-Methenyltetrahydrofolate + H2O <=> 5'-Phosphoribosyl-N-formylglycinamide + Tetrahydrofolate (R04326, EC 2.1.2.2). Catalysed by phosphoribosylglycinamide formyltransferase 1: C2E15_15735.
* 10-Formyltetrahydrofolate => Tetrahydrofolate. 10-Formyltetrahydrofolate + H2O <=> Formate + Tetrahydrofolate (R00944, EC 3.5.1.10). Catalysed by formyltetrahydrofolate deformylase: purU (C2E15_11490).
* 10-Formyltetrahydrofolate <=> Tetrahydrofolate. 10-Formyltetrahydrofolate + 5'-Phosphoribosylglycinamide <=> Tetrahydrofolate + 5'-Phosphoribosyl-N-formylglycinamide (R04325, EC 2.1.2.2). Catalysed by phosphoribosylglycinamide formyltransferase 1: C2E15_15735.
* 10-Formyltetrahydrofolate <=> Tetrahydrofolate. 10-Formyltetrahydrofolate + 1-(5'-Phosphoribosyl)-5-amino-4-imidazolecarboxamide <=> Tetrahydrofolate + 1-(5'-Phosphoribosyl)-5-formamido-4-imidazolecarboxamide (R04560, EC 2.1.2.3). Catalysed by phosphoribosylaminoimidazolecarboxamide formyltransferase / IMP cyclohydrolase: purH (C2E15_19865).
* L-Homocysteine => L-Methionine. S-Methyl-L-methionine + L-Homocysteine <=> 2 L-Methionine (R11063, EC 2.1.1.10). Catalysed by homocysteine S-methyltransferase: C2E15_16410.
* Folate => Tetrahydrofolate. Tetrahydrofolate + 2 NAD+ <=> Folate + 2 NADH + 2 H+ (R00937, EC 1.5.1.3). Catalysed by dihydrofolate reductase: C2E15_04140.
* Folate => Tetrahydrofolate. Tetrahydrofolate + 2 NADP+ <=> Folate + 2 NADPH + 2 H+ (R00940, EC 1.5.1.3). Catalysed by dihydrofolate reductase: C2E15_04140.
* Folate <=> Dihydrofolate. Dihydrofolate + NAD+ <=> Folate + NADH + H+ (R02235, EC 1.5.1.3). Catalysed by dihydrofolate reductase: C2E15_04140.
* Folate <=> Dihydrofolate. Dihydrofolate + NADP+ <=> Folate + NADPH + H+ (R02236, EC 1.5.1.3). Catalysed by dihydrofolate reductase: C2E15_04140.

## Other genes on the map
* C2E15_17225: glycine dehydrogenase (aminomethyl-transferring) [K00281; EC 1.4.4.2]
* lpdA (C2E15_04465): dihydrolipoyl dehydrogenase [K00382; EC 1.8.1.4]
* gcvH (C2E15_17230): glycine cleavage system protein H [K02437]

## Modules complete in this genome
* Tetrahydrofolate biosynthesis, GTP => THF (M00126)
* Betaine biosynthesis, choline => betaine (M00555)
* Glycine cleavage system (M00621)
